Cryptococcus neoformans var. grubii H99 (sysyboom/iCNG99): Riboflavin metabolism
Organism: Cryptococcus neoformans
20 reactions and 12 genes.

- L-3,4-Dihydroxybutan-2-one 4-phosphate + 5-Amino-6-(1-D-ribitylamino)uracil => Orthophosphate + 2 H2O + H+ + 6,7-Dimethyl-8-(D-ribityl)lumazine in the cytoplasm. 5-amino-6-(D-ribitylamino)uracil butanedionetransferase (EC 2.5.1.78), encoded by CNAG_05712. homology;annotation
- L-3,4-Dihydroxybutan-2-one 4-phosphate + 5-Amino-6-(1-D-ribitylamino)uracil => Orthophosphate + 2 H2O + H+ + 6,7-Dimethyl-8-(D-ribityl)lumazine in the nucleus. 5-amino-6-(D-ribitylamino)uracil butanedionetransferase (EC 2.5.1.78), encoded by CNAG_05712. homology;annotation
- H2O + FMN => Riboflavin + Orthophosphate in the extracellular. riboflavin-5-phosphate phosphohydrolase (EC 3.1.3.2, 3.1.3.102), encoded by CNAG_03871 or CNAG_06967 or CNAG_02944. homology;annotation
- H2O + FAD => 2 H+ + FMN + AMP in the cytoplasm. FAD nucleotidohydrolase (EC 3.6.1.9, 3.6.1.18), encoded by CNAG_03078 or CNAG_00316. homology;merlin
- FMN + ATP => FAD + Diphosphate in the cytoplasm. ATP:FMN adenylyltransferase (EC 2.7.7.2), encoded by CNAG_07822. homology;annotation
- H2O + FMN => Riboflavin + Orthophosphate in the cytoplasm. riboflavin-5-phosphate phosphohydrolase (EC 3.1.3.2, 3.1.3.102), encoded by CNAG_03871 or CNAG_06967 or CNAG_02944. homology;annotation
- Riboflavin + ATP => H+ + FMN + ADP in the cytoplasm. ATP:riboflavin 5'-phosphotransferase (EC 2.7.1.26), encoded by CNAG_02976. homology;annotation
- H2O + FAD => 2 H+ + FMN + AMP in the nucleus. FAD nucleotidohydrolase (EC 3.6.1.9, 3.6.1.18), encoded by CNAG_03078 or CNAG_00316. homology;merlin
- FMN + ATP => FAD + Diphosphate in the nucleus. ATP:FMN adenylyltransferase (EC 2.7.7.2), encoded by CNAG_07822. homology;annotation
- H2O + FMN => Riboflavin + Orthophosphate in the nucleus. riboflavin-5-phosphate phosphohydrolase (EC 3.1.3.2, 3.1.3.102), encoded by CNAG_03871 or CNAG_06967 or CNAG_02944. homology;annotation
- Riboflavin + ATP => H+ + FMN + ADP in the nucleus. ATP:riboflavin 5'-phosphotransferase (EC 2.7.1.26), encoded by CNAG_02976. homology;annotation
- H2O + Dimethylallyl diphosphate => Orthophosphate + 2 H+ + Dimethylallyl phosphate in the cytoplasm. prenyl diphosphate diphosphate phosphohydrolase (EC 3.6.1.76, 3.6.1.-), encoded by CNAG_02986. homology;annotation
- H2O + Dimethylallyl diphosphate => Orthophosphate + 2 H+ + Dimethylallyl phosphate in the nucleus. prenyl diphosphate diphosphate phosphohydrolase (EC 3.6.1.76, 3.6.1.-), encoded by CNAG_02986. homology;annotation
- D-Ribulose 5-phosphate => L-3,4-Dihydroxybutan-2-one 4-phosphate + H+ + Formate in the peroxisome. D-ribulose 5-phosphate formate-lyase (L-3,4-dihydroxybutan-2-one 4-phosphate-forming) (EC 4.1.99.12), encoded by CNAG_02506.
- NADH + H+ + 2,5-Diamino-6-(5-phospho-D-ribosylamino)pyrimidin-4(3H)-one => NAD+ + 2,5-Diamino-6-(5-phospho-D-ribitylamino)pyrimidin-4(3H)-one in the mitochondria. 2,5-diamino-6-(5-phospho-D-ribitylamino)pyrimidin-4(3H)-one:NAD+ 1'-oxidoreductase (EC 1.1.1.302), encoded by CNAG_00645. homology;annotation
- NADPH + H+ + 2,5-Diamino-6-(5-phospho-D-ribosylamino)pyrimidin-4(3H)-one => NADP+ + 2,5-Diamino-6-(5-phospho-D-ribitylamino)pyrimidin-4(3H)-one in the mitochondria. 2,5-diamino-6-(5-phospho-D-ribitylamino)pyrimidin-4(3H)-one:NADP+ 1'-oxidoreductase (EC 1.1.1.302), encoded by CNAG_00645. homology;annotation
- 4 H2O + GTP => 2 Orthophosphate + 4 H+ + Formate + 2,5-Diamino-6-(5-phospho-D-ribosylamino)pyrimidin-4(3H)-one in the cytoplasm. GTP 7,8-8,9-dihydrolase (diphosphate-forming) (EC 3.5.4.25), encoded by CNAG_00569 or CNAG_02506. homology;annotation
- NADH + H+ + 2,5-Diamino-6-(5-phospho-D-ribosylamino)pyrimidin-4(3H)-one => NAD+ + 2,5-Diamino-6-(5-phospho-D-ribitylamino)pyrimidin-4(3H)-one in the cytoplasm. 2,5-diamino-6-(5-phospho-D-ribitylamino)pyrimidin-4(3H)-one:NAD+ 1'-oxidoreductase (EC 1.1.1.302), encoded by CNAG_00645. homology;annotation
- NADPH + H+ + 2,5-Diamino-6-(5-phospho-D-ribosylamino)pyrimidin-4(3H)-one => NADP+ + 2,5-Diamino-6-(5-phospho-D-ribitylamino)pyrimidin-4(3H)-one in the cytoplasm. 2,5-diamino-6-(5-phospho-D-ribitylamino)pyrimidin-4(3H)-one:NADP+ 1'-oxidoreductase (EC 1.1.1.302), encoded by CNAG_00645. homology;annotation
- 4 H2O + GTP => 2 Orthophosphate + 4 H+ + Formate + 2,5-Diamino-6-(5-phospho-D-ribosylamino)pyrimidin-4(3H)-one in the peroxisome. GTP 7,8-8,9-dihydrolase (diphosphate-forming) (EC 3.5.4.25), encoded by CNAG_00569 or CNAG_02506. homology;annotation